Organism: Bacteroides salyersiae CL02T12C01. Proteins placed by automatic annotation (unreviewed entries).

Other members. Genes: efp (HMPREF1071_01150, I9TEG8)

Pathway: polypeptide chain elongation (protein biosynthesis) in Bacteroides salyersiae CL02T12C01.
